Organism: Rhizobium terricola. Proteins placed by automatic annotation (unreviewed entries).

Other members. Genes: HHL25_06080 (A0A7Y0FUS6), acpP (HHL25_08730, A0A7Y0FV93)

Pathway: KDO(2)-lipid A biosynthesis (glycolipid biosynthesis) in Rhizobium terricola.
